Organism: Parafrankia colletiae. Proteins placed by automatic annotation (unreviewed entries).

Member: diacylglycerol O-acyltransferase (EC 2.3.1.20). Genes: CC117_26790 (A0A1S1QCF8), CC117_17980 (A0A1S1QRF4)
  an acyl-CoA + a 1,2-diacyl-sn-glycerol = a triacyl-sn-glycerol + CoA [RHEA:10868]

Pathway: triacylglycerol biosynthesis (glycerolipid metabolism) in Parafrankia colletiae.
